AA54G00347 targets
Aethionema arabicum, PlantRegMap

Method: promoter scan with the factor's binding motif, no further support

Genes with the motif in their promoter (307):
AA22G00092, AA102G00333, AA96G00094, AA62G00061, AA38G00014, AA10G00065, AA65G00254, AA40G00669, AA65G00147, AA18G00144, AA231G00015, AA57G00130, AA2G00070, AA6G00158, AA44G00618, AA31G00654, AA75G00011, AA54G00162, AA87G00194, AA61G00202, AA99G00011, AA151G00009, AA29G00315, AA311G00007, AA21G00388,
AA30G00350, AA44G00238, AA40G00345, AA53G00418, AA10G00033, AA39G00106, AA32G00501, AA13G00127, AA119G00006, AA21G00401, AA40G00187, AA31G00709, AA29G00124, AA16G00133, AA40G00483, AA255G00008, AA102G00212, AA17G00111, AA26G00024, AA23G00029, AA169G00002, AA39G00445, AA420G00008, AA87G00249, AA40G00037,
AA40G00276, AA8G00091, AA54G00063, AA57G00064, AA44G00478, AA44G00451, AA6G00112, AA96G00171, AA60G00220, AA1G00089, AA30G00230, AA53G01404, AA93G00267, AA61G00637, AA21G00211, AA19G00381, AA31G00604, AA30G00262, AA114G00013, AA96G00004, AA40G00298, AA60G00084, AA40G00537, AA2G00220, AA8G00153,
AA97G00020, AA22G00091, AA15G00141, AA131G00032, AA93G00044, AA57G00212, AA19G00380, AA9G00124, AA25G00084, AA19G00377, AA33G00030, AA72G00009, AA39G00054, AA43G00123, AA31G00093, AA30G00261, AA31G00695, AA102G00158, AA61G00409, AA44G00221, AA276G00003, AA9G00017, AA1G00160, AA68G00022, AA13G00024,
AA19G00379, AA1G00057, AA102G00208, AA6G00044, AA61G00055, AA26G00724, AA26G00516, AA57G00089, AA15G00140, AA60G00271, AA74G00019, AA46G00217, AA37G00146, AA61G00436, AA31G00708, AA31G00642, AA65G00267, AA26G00667, AA54G00111, AA56G00059, AA93G00195, AA14G00070, AA57G00415, AA205G00001, AA39G00285,
AA54G00327, AA21G00299, AA31G00719, AA11G00012, AA21G00023, AA39G00218, AA356G00004, AA53G00476, AA6G00001, AA26G00568, AA21G00217, AA179G00003, AA19G00321, AA19G00378, AA3G00010, AA19G00115, AA2G00023, AA39G00252, AA9G00190, AA65G00186, AA19G00087, AA57G00514, AA304G00006, AA39G00215, AA27G00192,
AA123G00163, AA26G00506, AA8G00145, AA57G00300, AA32G01112, AA26G00496, AA26G00677, AA19G00374, AA87G00087, AA39G00281, AA31G00550, AA39G00386, AA96G00045, AA30G00138, AA245G00011, AA57G00291, AA57G00509, AA87G00403, AA1268G00001, AA39G00058, AA17G00085, AA19G00376, AA40G00605, AA63G00018, AA133G00007,
AA39G00086, AA211G00003, AA81G00036, AA55G00061, AA111G00001, AA37G00037, AA18G00072, AA133G00003, AA39G00055, AA31G00655, AA93G00144, AA621G00002, AA503G00002, AA65G00090, AA54G00190, AA54G00069, AA61G00391, AA53G00417, AA11G00109, AA481G00003, AA26G00520, AA312G00009, AA38G00002, AA39G00069, AA32G01026,
AA33G00001, AA40G00407, AA40G00001, AA53G01125, AA61G00077, AA8G00309, AA78G00005, AA2G00148, AA57G00203, AA9G00001, AA57G00426, AA57G00340, AA39G00243, AA6G00107, AA8G00255, AA46G00018, AA44G00327, AA31G00228, AA32G00718, AA39G00112, AA283G00006, AA30G00315, AA53G00758, AA26G00684, AA1G00122,
AA39G00444, AA9G00029, AA5G00174, AA21G00047, AA93G00152, AA48G00020, AA54G00298, AA53G01325, AA41G00011, AA61G00156, AA10G00347, AA27G00191, AA19G00375, AA6G00230, AA5G00100, AA123G00164, AA40G00406, AA93G00077, AA30G00006, AA1G00149, AA12G00169, AA87G00270, AA39G00341, AA8G00224, AA60G00064,
AA31G00379, AA61G00101, AA37G00180, AA31G00354, AA61G00316, AA29G00254, AA33G00148, AA32G00242, AA53G00423, AA60G00136, AA44G00214, AA11G00062, AA39G00419, AA21G00176, AA61G00321, AA35G00056, AA30G00373, AA61G00188, AA4G00010, AA32G00711, AA53G01363, AA19G00473, AA12G00113, AA78G00004, AA39G00720,
AA31G00120, AA31G00088, AA193G00008, AA65G00276, AA3G00095, AA3G00024, AA60G00025, AA2G00112, AA21G00003, AA38G00043, AA15G00021, AA65G00085, AA42G00045, AA26G00272, AA69G00007, AA21G00410, AA44G00072, AA39G00374, AA30G00235, AA54G00275, AA6G00135, AA40G00287, AA44G00328, AA18G00167, AA29G00198,
AA59G00008, AA53G01115, AA13G00149, AA43G00112, AA31G00092, AA40G00267, AA40G00003
